XMP biosynthesis via de novo pathway in Nyctiprogne leucopyga

Class: Purine metabolism. Proteins placed by automatic annotation (unreviewed entries).

Sub-pathway: XMP from IMP
Step 1 of 1: IMP dehydrogenase (EC 1.1.1.205). Genes: Impdh2 (NYCLEU_R00169, A0A7L4CAD2)
  IMP + NAD(+) + H2O = XMP + NADH + H(+) [RHEA:11708]
